Organism: Mus musculus

Inferred computationally, by protein orthology, from the curated human pathway; names of forms and residue numbers follow that pathway's proteins.

Steps, following the curated links (steps without a link are placed after those that make their inputs):

Reaction 1: PRODH2 oxidises HPRO to 1PYR-3OH-5COOH
FAD [mitochondrial inner membrane] + HPRO [mitochondrial matrix] → 1PYR-3OH-5COOH [mitochondrial matrix] + H2O [mitochondrial matrix] + FADH2 [mitochondrial inner membrane]
Catalyst: PRODH2 [mitochondrial inner membrane], proline dehydrogenase activity (EC 1.5.5.2)
Where:
  HPRO = trans-4-hydroxy-L-proline zwitterion
  1PYR-3OH-5COOH = (3R,5S)-1-pyrroline-3-hydroxy-5-carboxylate
References, PMID: 25697095
Followed by: step 2

Reaction 2: ALDH4A1 oxidizes 1PYR-3OH-5COOH
1PYR-3OH-5COOH + NAD + 2 H2O → H+ + 4OH-L-Glu + NADH
Takes place in: mitochondrial matrix
Catalyst: ALDH4A1 dimer, L-glutamate gamma-semialdehyde dehydrogenase (NAD+) activity (EC 1.2.1.88)
Where:
  4OH-L-Glu = erythro-4-hydroxy-L-glutamate(1-)
  ALDH4A1 dimer = complex of 2 Aldh4a1
References, PMID: 13681370, 500817

Reaction 3: PRODH oxidises L-Pro to 1PYR-5COOH
L-Pro [mitochondrial matrix] + FAD [mitochondrial inner membrane] → 2 H+ [mitochondrial matrix] + 1PYR-5COOH [mitochondrial matrix] + FADH2 [mitochondrial inner membrane]
Catalyst: PRODH [mitochondrial inner membrane], oxidoreductase activity, acting on the CH-NH group of donors, quinone or similar compound as acceptor (EC 1.5.5)
Where:
  L-Pro = L-proline zwitterion
  1PYR-5COOH = (S)-1-pyrroline-5-carboxylate
References, PMID: 15662599

Reaction 4: ALDH4A1 oxidises L-GluSS to Glu
L-Glu5S + NAD + H2O → 2 H+ + L-Glu + NADH
Takes place in: mitochondrial matrix
Catalyst: ALDH4A1 dimer, L-glutamate gamma-semialdehyde dehydrogenase (NAD+) activity (EC 1.2.1.88)
Where:
  L-Glu5S = L-glutamic 5-semialdehyde zwitterion
  L-Glu = L-glutamate(1-)
References, PMID: 9700195, 8621661, 3944130

Genes (3): Aldh4a1, Prodh, Prodh2

Pathway: Proline catabolism
Reactome R-MMU-70688; GO: L-proline catabolic process (GO:0006562)

Parent pathway: Amino acid and derivative metabolism